# Multi-process regulation > phosphatidylinositol and inositol phosphate system > degradation > 5-phosphatase activities

Organism: Ceratophyllum demersum
Source: MapMan bin assignment (PLAZA 5.0)

Multi-process regulation > phosphatidylinositol and inositol phosphate system > degradation > 5-phosphatase activities > type-I inositol-polyphosphate 5-phosphatase (9):
CDE04G1603, CDE07G1390, CDE07G1438, CDE08G1062, CDE09G1015, CDE10G0085, CDE10G1072, CDE10G1197, CDE12G0108

Multi-process regulation > phosphatidylinositol and inositol phosphate system > degradation > 5-phosphatase activities > type-II inositol-polyphosphate 5-phosphatase (2):
CDE04G1539, CDE02G1637

Identifier: 27.5.2.4
Parent bin: Multi-process regulation > phosphatidylinositol and inositol phosphate system > degradation
Child terms with annotated genes: Multi-process regulation > phosphatidylinositol and inositol phosphate system > degradation > 5-phosphatase activities > type-I inositol-polyphosphate 5-phosphatase (9); Multi-process regulation > phosphatidylinositol and inositol phosphate system > degradation > 5-phosphatase activities > type-II inositol-polyphosphate 5-phosphatase (2)
